Pyridoxal phosphate biosynthesis in Sphaerotilus sulfidivorans D-507

Genome GCF_008329925.1 (Betaproteobacteria); 5 of 8 orthologous groups present.

- PdxB, 4-phosphoerythronate dehydrogenase (COG1052; EC 1.1.1.290): EWH46_RS08905 (WP_149503593.1, 328 aa)
- dxs, Deoxyxylulose-5-phosphate synthase (COG1154; EC 2.2.1.7): EWH46_RS03185 (WP_149502631.1, 644 aa)
- pdxA, 4-hydroxy-L-threonine phosphate dehydrogenase PdxA (COG1995; EC 1.1.1.262): EWH46_RS11500 (WP_149504034.1, 359 aa)
- pdxJ, Pyridoxine 5'-phosphate synthase PdxJ (COG0854; EC 2.6.99.2): EWH46_RS14335 (WP_149504493.1, 262 aa)
- pdxH, Pyridoxine/pyridoxamine 5'-phosphate oxidase (COG0259; EC 1.4.3.5): EWH46_RS01110 (WP_149502286.1, 208 aa), EWH46_RS06470 (WP_149503188.1, 212 aa)
Not found in this genome: pdxK (COG2240), SNZ1 (COG0214), SNZ2 (COG0311)
